Menaquinone biosynthesis in Desulfarculus baarsii DSM 2075

Class: Quinol/quinone metabolism. Proteins placed by automatic annotation (unreviewed entries).

Sub-pathway: menaquinol from 1,4-dihydroxy-2-naphthoate
Step 2 of 2: demethylmenaquinone methyltransferase (EC 2.1.1.163). Genes: menG (Deba_2806, E1QMB7)
  a 2-demethylmenaquinol + S-adenosyl-L-methionine = a menaquinol + S-adenosyl-L-homocysteine + H(+) [RHEA:42640]

Not placed at a step:
Member: aminodeoxyfutalosine synthase (EC 2.5.1.120). Genes: mqnE (Deba_2194, E1QJ15)
  3-[(1-carboxyvinyl)-oxy]benzoate + S-adenosyl-L-methionine + H2O = 6-amino-6-deoxyfutalosine + hydrogencarbonate + L-methionine + H(+) [RHEA:33075]
Member: cyclic dehypoxanthinyl futalosine synthase (EC 1.21.98.1). Genes: mqnC (Deba_2195, E1QJ16)
  dehypoxanthine futalosine + S-adenosyl-L-methionine = cyclic dehypoxanthinylfutalosinate + 5'-deoxyadenosine + L-methionine + H(+) [RHEA:33083]
Member: 5,8-dihydroxy-2-naphthoate synthase (EC 4.1.99.29). Genes: mqnD (Deba_2374, E1QJJ3)
  cyclic dehypoxanthinylfutalosinate = 1,4-dihydroxy-6-naphthoate + dihydroxyacetone [RHEA:33087]
Member: chorismate dehydratase (EC 4.2.1.151). Genes: mqnA (Deba_1018, E1QFQ0)
  chorismate = 3-[(1-carboxyvinyl)-oxy]benzoate + H2O [RHEA:40051]
